Organism: Solanum lycopersicum
Source: MapMan bin assignment (MapMan store resource 539)

Genes assigned to this bin (8):
LOC543919, LOC101261707, LOC101251543, LOC101255948, LOC101257903, LOC101254975, LOC101250426, LOC101247965

MapMan bin: RNA processing > RNA homeostasis > mRNA stress granule formation > regulatory factor (RBP45/47)
Identifier: 16.4.9.5
Parent bin: RNA processing > RNA homeostasis > mRNA stress granule formation
